Clusters of the STRING functional association network
Organism: Chromobacterium violaceum ATCC 12472
Each line gives the genes, then the name.

ddlB, murC, murG, ftsW, murD, mraY, murF, murE, ftsI, rsmH, mraZ -> Peptidoglycan synthesis
murC, murG, murD, mraY, murE -> Mur ligase, central, and Glycosyl transferase family 4
mreB, mreC, mreD, mrdA, mrdB -> Mixed, incl. Cell cycle protein, and Protein self-association
ftsB, CV_RS19820, CV_RS19830, ftsQ, ftsL -> Reproduction, and SPOR domain
mltD, cca, sltY, slt, pbpG, mltA, rlpA -> Transglycosylase SLT domain, and RlpA-like domain superfamily
CV_RS16520, CV_RS16530, prc, CV_RS18925, ftsE, ftsX -> Mixed, incl. AMIN domain, and Peptidase M50
lgt, lspA, lepB, CV_RS20560, ybeY, corC, lnt -> Mixed, incl. Lipoprotein metabolic process, and AAA domain
